# Glyoxylate and dicarboxylate metabolism - Chitiniphilus purpureus
KEGG pathway chic00630
Organism: Chitiniphilus purpureus (Prokaryotes > Bacteria > Betaproteobacteria > Chitiniphilus)
Derived from the reference map by orthology, which does not show that the pathway is active here.
Only part of this genome's gene assignments is listed here.
Class: Metabolism > Carbohydrate metabolism

[Glyoxylate cycle (module M00012, complete in this genome)]
Step 1: Acetyl-CoA + Oxaloacetate <=> Citrate. Citrate + CoA <=> Acetyl-CoA + H2O + Oxaloacetate (R00351, EC 2.3.3.1). Catalysed by citrate synthase: gltA (N8I74_10770).
Step 2: Citrate <=> cis-Aconitate. Citrate <=> cis-Aconitate + H2O (R01325, EC 4.2.1.3). Catalysed by aconitate hydratase 2 / 2-methylisocitrate dehydratase: acnB (N8I74_12595); aconitate hydratase A / 2-methylisocitrate dehydratase: acnA (N8I74_12605).
Step 3: cis-Aconitate <=> Isocitrate. Isocitrate <=> cis-Aconitate + H2O (R01900, EC 4.2.1.3). Catalysed by aconitate hydratase 2 / 2-methylisocitrate dehydratase: acnB; aconitate hydratase A / 2-methylisocitrate dehydratase: acnA.
Step 4: Isocitrate => Glyoxylate. Isocitrate <=> Succinate + Glyoxylate (R00479, EC 4.1.3.1). Catalysed by isocitrate/methylisocitrate lyase: aceA (N8I74_16830).
Step 5: Acetyl-CoA + Glyoxylate <=> (S)-Malate. (S)-Malate + CoA <=> Acetyl-CoA + H2O + Glyoxylate (R00472, EC 2.3.3.9). Catalysed by malate synthase: aceB (N8I74_16810).
Step 6: (S)-Malate <=> Oxaloacetate. (S)-Malate + NAD+ <=> Oxaloacetate + NADH + H+ (R00342, EC 1.1.1.37). Catalysed by malate dehydrogenase: N8I74_10735.

[Further reactions]
- Acetyl-CoA => Acetoacetyl-CoA. 2 Acetyl-CoA <=> CoA + Acetoacetyl-CoA (R00238, EC 2.3.1.9). Catalysed by acetyl-CoA C-acetyltransferase: N8I74_14000.
- Acetoacetyl-CoA => (R)-3-Hydroxybutanoyl-CoA. (R)-3-Hydroxybutanoyl-CoA + NADP+ <=> Acetoacetyl-CoA + NADPH + H+ (R01977, EC 1.1.1.36). Catalysed by acetoacetyl-CoA reductase: phbB (N8I74_13290).
- 2-Phosphoglycolate => Glycolate. 2-Phosphoglycolate + H2O <=> Glycolate + Orthophosphate (R01334, EC 3.1.3.18). Catalysed by phosphoglycolate phosphatase: N8I74_12340, N8I74_13760.
- Hydrogen peroxide => Oxygen. 2 Hydrogen peroxide <=> Oxygen + 2 H2O (R00009, EC 1.11.1.6). Catalysed by catalase: N8I74_17690.
- Hydroxypyruvate => D-Glycerate. D-Glycerate + NAD+ <=> Hydroxypyruvate + NADH + H+ (R01388, EC 1.1.1.29). Catalysed by glycerate dehydrogenase: N8I74_11965.
- Glycine => Ammonia. Glycine + Tetrahydrofolate + NAD+ <=> 5,10-Methylenetetrahydrofolate + Ammonia + CO2 + NADH + H+ (R01221, EC 1.4.1.27). Catalysed by glycine cleavage system P protein (glycine dehydrogenase): gcvP (N8I74_01880); dihydrolipoyl dehydrogenase: N8I74_01030, lpdA (N8I74_10785), lpdA (N8I74_15290); glycine cleavage system T protein (aminomethyltransferase): gcvT (N8I74_01870); glycine cleavage system H protein: gcvH (N8I74_01875).
- Glycolate <=> Glyoxylate. Glycolate + NAD+ <=> Glyoxylate + NADH + H+ (R00717, EC 1.1.1.29). Catalysed by glycerate dehydrogenase: N8I74_11965.
- L-Glutamate => L-Glutamine. ATP + L-Glutamate + Ammonia <=> ADP + Orthophosphate + L-Glutamine (R00253, EC 6.3.1.2). Catalysed by glutamine synthetase: glnA (N8I74_03970).
- Acetate => Acetyl-CoA. ATP + Acetate + CoA <=> AMP + Diphosphate + Acetyl-CoA (R00235, EC 6.2.1.1). Catalysed by acetyl-CoA synthetase: acs (N8I74_08825).
- 4-Hydroxy-2-oxoglutarate <=> Pyruvate + Glyoxylate (R00470, EC 4.1.3.42). Catalysed by 2-dehydro-3-deoxyphosphogluconate aldolase / (4S)-4-hydroxy-2-oxoglutarate aldolase: eda (N8I74_15250).
- N-Formylderivatives => Formate. 10-Formyltetrahydrofolate + H2O <=> Formate + Tetrahydrofolate (R00944, EC 3.5.1.10). Catalysed by formyltetrahydrofolate deformylase: purU (N8I74_13695).

[Modules complete in this genome]
- Glyoxylate cycle (M00012)
- Glycine cleavage system (M00621)
